Monobactam biosynthesis - Methanococcus aeolicus
KEGG pathway mae00261
Organism: Methanococcus aeolicus (Prokaryotes > Archaea > Methanobacteriota > Methanococcus)
Derived from the reference map by orthology, which does not show that the pathway is active here.
Only part of this genome's gene assignments is listed here.
Class: Metabolism > Biosynthesis of other secondary metabolites

## Reactions
* L-Aspartate => 4-Phospho-L-aspartate. ATP + L-Aspartate <=> ADP + 4-Phospho-L-aspartate (R00480, EC 2.7.2.4). Catalysed by aspartate kinase: Maeo_0676.
* Pyruvate + L-Aspartate 4-semialdehyde => (2S,4S)-4-Hydroxy-2,3,4,5-tetrahydrodipicolinate. L-Aspartate 4-semialdehyde + Pyruvate <=> (2S,4S)-4-Hydroxy-2,3,4,5-tetrahydrodipicolinate + H2O (R10147, EC 4.3.3.7). Catalysed by 4-hydroxy-tetrahydrodipicolinate synthase: Maeo_0908.
* (2S,4S)-4-Hydroxy-2,3,4,5-tetrahydrodipicolinate => 2,3,4,5-Tetrahydrodipicolinate. 2,3,4,5-Tetrahydrodipicolinate + NAD+ + H2O <=> (2S,4S)-4-Hydroxy-2,3,4,5-tetrahydrodipicolinate + NADH + H+ (R04198, EC 1.17.1.8). Catalysed by 4-hydroxy-tetrahydrodipicolinate reductase: Maeo_0670.
* (2S,4S)-4-Hydroxy-2,3,4,5-tetrahydrodipicolinate => 2,3,4,5-Tetrahydrodipicolinate. 2,3,4,5-Tetrahydrodipicolinate + NADP+ + H2O <=> (2S,4S)-4-Hydroxy-2,3,4,5-tetrahydrodipicolinate + NADPH + H+ (R04199, EC 1.17.1.8). Catalysed by 4-hydroxy-tetrahydrodipicolinate reductase: Maeo_0670.

## Other genes on the map
* Maeo_1369: aspartate-semialdehyde dehydrogenase [K00133; EC 1.2.1.11]
